Arginine biosynthesis - Paenibacillus elgii
KEGG pathway pelg00220
Organism: Paenibacillus elgii (Prokaryotes > Bacteria > Bacilli > Paenibacillus)
The steps and any description are KEGG's general ones. This genome's genes are matched to them by orthology.
Only part of this genome's gene assignments is listed here.
Class: Metabolism > Amino acid metabolism

[Ornithine biosynthesis, glutamate => ornithine (module M00028, complete in this genome)]
Step 1: L-Glutamate => N-Acetyl-L-glutamate. Reaction R00259.
Step 2: N-Acetyl-L-glutamate => N-Acetyl-L-glutamate 5-phosphate. ATP + N-Acetyl-L-glutamate <=> ADP + N-Acetyl-L-glutamate 5-phosphate (R02649, EC 2.7.2.8). Catalysed by acetylglutamate kinase: argB (ACJ7K1_33545).
Step 3: N-Acetyl-L-glutamate 5-phosphate => N-Acetyl-L-glutamate 5-semialdehyde. N-Acetyl-L-glutamate 5-semialdehyde + Orthophosphate + NADP+ <=> N-Acetyl-L-glutamate 5-phosphate + NADPH + H+ (R03443, EC 1.2.1.38). Catalysed by N-acetyl-gamma-glutamyl-phosphate reductase: argC (ACJ7K1_33535).
Step 4: N-Acetyl-L-glutamate 5-semialdehyde => N-Acetylornithine. N-Acetylornithine + 2-Oxoglutarate <=> N-Acetyl-L-glutamate 5-semialdehyde + L-Glutamate (R02283, EC 2.6.1.11). Catalysed by acetylornithine/N-succinyldiaminopimelate aminotransferase: ACJ7K1_07030.
Step 5: N-Acetylornithine => L-Ornithine. Reaction R00669 or R02282.

[Ornithine-ammonia cycle (module M00978, partly present)]
Step 1: Ammonia => L-Glutamine. ATP + L-Glutamate + Ammonia <=> ADP + Orthophosphate + L-Glutamine (R00253, EC 6.3.1.2). Catalysed by glutamine synthetase: glnA (ACJ7K1_06480), glnA (ACJ7K1_14015).
Step 2: L-Glutamine => Carbamoyl phosphate. 2 ATP + L-Glutamine + HCO3- + H2O <=> 2 ADP + Orthophosphate + L-Glutamate + Carbamoyl phosphate (R00575, EC 6.3.5.5). Catalysed by carbamoyl-phosphate synthase large subunit: carB (ACJ7K1_20220); carbamoyl-phosphate synthase small subunit: carA (ACJ7K1_20225).
Step 3: Carbamoyl phosphate => L-Citrulline. Carbamoyl phosphate + L-Ornithine <=> Orthophosphate + L-Citrulline (R01398, EC 2.1.3.3). Catalysed by ornithine carbamoyltransferase: argF (ACJ7K1_33555).
Step 4: L-Citrulline => N-(L-Arginino)succinate. Reaction R01954.
Step 5: N-(L-Arginino)succinate => L-Arginine. N-(L-Arginino)succinate <=> Fumarate + L-Arginine (R01086, EC 4.3.2.1). Catalysed by argininosuccinate lyase: argH (ACJ7K1_04720), argH (ACJ7K1_33565).
Step 6: L-Arginine => CO2 + Ammonia. Reaction R13308.

[Further reactions]
  L-Arginine => L-Ornithine + Urea. L-Arginine + H2O <=> L-Ornithine + Urea (R00551, EC 3.5.3.1). Catalysed by arginase: rocF (ACJ7K1_25485).
  L-Glutamine => Ammonia. L-Glutamine + H2O <=> L-Glutamate + Ammonia (R00256, EC 3.5.1.2, 6.3.5.5). Catalysed by glutaminase: glsA (ACJ7K1_23720); carbamoyl-phosphate synthase large subunit: carB; carbamoyl-phosphate synthase small subunit: carA; phosphoribosylformylglycinamidine synthase subunit PurQ / glutaminase: purQ (ACJ7K1_01940).
  Urea => Ammonia + HCO3-. Urea + 2 H2O <=> HCO3- + 2 Ammonia (R13420, EC 3.5.1.5). Catalysed by urease subunit alpha: ureC (ACJ7K1_31370).

[Modules complete in this genome]
  Ornithine biosynthesis, glutamate => ornithine (M00028)
